Brassinosteroid biosynthesis in Musa acuminata subsp. malaccensis

Class: Plant hormone biosynthesis. Proteins placed by automatic annotation (unreviewed entries).

Member: 3-oxo-5alpha-steroid 4-dehydrogenase (NADP(+)) (EC 1.3.1.22). Genes: Ma04_g11650 (A0A804INN7)
  a 3-oxo-5alpha-steroid + NADP(+) = a 3-oxo-Delta(4)-steroid + NADPH + H(+) [RHEA:54384]
